L-glutamate biosynthesis via GLT pathway in Sparassis crispa

Class: Amino-acid biosynthesis. Proteins placed by automatic annotation (unreviewed entries).

Sub-pathway: L-glutamate from 2-oxoglutarate and L-glutamine (NADP(+) route)
Step 1 of 1: glutamate synthase (NADPH) (EC 1.4.1.13); glutamate synthase (NADH) (EC 1.4.1.14). Genes: SCP_0404310 (A0A401GIV1)
  2 L-glutamate + NADP(+) = L-glutamine + 2-oxoglutarate + NADPH + H(+) [RHEA:15501]
  2 L-glutamate + NAD(+) = L-glutamine + 2-oxoglutarate + NADH + H(+) [RHEA:13753]
